phosphatidylethanolamine biosynthesis II

Organism: Glycine max
Source: SoyCyc table of 20230103 (computationally predicted pathway/genome database)

Reactions in order:
1. H+ + L-serine => ethanolamine + CO2 (EC 4.1.1; RXN-5641)
   no enzyme is linked to this step in the database
2. ethanolamine + ATP => H+ + O-phosphoethanolamine + ADP (EC 2.7.1.82; ETHANOLAMINE-KINASE-RXN)
   enzyme: ethanolamine kinase, encoded by Glyma.04G132000, Glyma.04G148300, Glyma.20G170300, Glyma.02G078500, Glyma.10G221200, Glyma.13G189900, Glyma.06G216800, Glyma.06G309300
3. H+ + O-phosphoethanolamine + CTP => CDP-ethanolamine + diphosphate (EC 2.7.7.14; 2.7.7.14-RXN)
   enzyme: ethanolamine-phosphate cytidylyltransferase, encoded by Glyma.08G028200, Glyma.09G270100, Glyma.05G221700, Glyma.18G220000
4. a 1,2-diacyl-sn-glycerol + CDP-ethanolamine => a phosphatidylethanolamine + CMP + H+ (EC 2.7.8.1; ETHANOLAMINEPHOSPHOTRANSFERASE-RXN)
   no enzyme is linked to this step in the database

Genes (12): Glyma.04G132000, Glyma.04G148300, Glyma.20G170300, Glyma.02G078500, Glyma.10G221200, Glyma.13G189900, Glyma.06G216800, Glyma.06G309300, Glyma.08G028200, Glyma.09G270100, Glyma.05G221700, Glyma.18G220000

Identifier: PWY4FS-6
Synonyms: Kennedy pathway
Pathway class: Phosphatidylethanolamine Biosynthesis
Evidence in the reference record: computational

Summary (from the reference record of this pathway):
Phospholipids are the major structural components of biological membranes in plants, animals, and yeasts. In plants, phospholipids predominate extra-chloroplast membranes including the plasma membrane, mitochondria membrane, endoplasmic reticulum, and microsomal membrane, with phosphatidylcholine and phosphatidylethanolamine being the major constituents. Phospholipids are mostly synthesized in the endoplasmic reticulum membrane. Once synthesized, they are transported to other phospholipid containing membranes. There are at least three different pathways contribute to phosphatidylethanolamine biosynthesis, the decarboxylation pathway (phosphatidylserine and phosphatidylethanolamine biosynthesis I), the phosphoethanolamine transfer pathway (depicted here), and the base (head group) exchange reaction (a phosphatidylethanolamine + L-serine <=> a phosphatidylserine + ethanolamine). The phosphoethanolamine transfer pathway (this one) is believed to be the major pathway in phosphatidylserine biosynthesis.
